Receptor: Pag.B01G002175.8.v3.1
Organism: Populus alba x Populus glandulosa

Ligands in cell-cell communication lists:
- Pag.A02G000110.1.v3.1: listed by PlantPhoneDB; from orthologs
- Pag.A10G000995.1.v3.1: listed by PlantPhoneDB; from orthologs
- Pag.A13G000781.1.v3.1: listed by PlantPhoneDB; from orthologs
- Pag.A13G000781.2.v3.1: listed by PlantPhoneDB; from orthologs
- Pag.A19G001233.1.v3.1: listed by PlantPhoneDB; from orthologs
- Pag.A19G001380.1.v3.1: listed by PlantPhoneDB; from orthologs
- Pag.B13G001175.1.v3.1: listed by PlantPhoneDB; from orthologs
- Pag.B19G001370.1.v3.1: listed by PlantPhoneDB; from orthologs
- Pag.B19G001517.1.v3.1: listed by PlantPhoneDB; from orthologs